Organism: Aquimixticola soesokkakensis. Proteins placed by automatic annotation (unreviewed entries).

Other members. Genes: AQS8620_02881 (A0A1Y5TLE3)

Pathway: ectoine biosynthesis (amine and polyamine biosynthesis) in Aquimixticola soesokkakensis.
